Clusters of the STRING functional association network
Organism: Xenorhabdus szentirmaii DSM 16338

ATP-dependent protein folding chaperone, and DnaJ domain: grpE, groL, groS, htpG, dnaK, dnaJ
Thioredoxin domain, and Pyridine nucleotide-disulphide oxidoreductase: trxA, trxB, CDL83221.1, gor, bcp, trxA-2
Biosynthesis of siderophore group nonribosomal peptides, and Thioesterase type II, NRPS/PKS/S-FAS: ehpM, irp, irp1/HMWP, CDL80758.1, irp-2, ybtE, CDL81112.1, CDL81113.1, CDL81120.1, CDL81121.1, CDL81122.1, CDL81340.1, CDL81347.1, CDL81378.1, phzD, CDL81782.1, CDL81872.1, CDL81895.1, CDL81896.1, CDL81897.1, CDL81957.1, CDL82092.1, CDL82475.1, CDL82557.1, CDL82559.1, CDL82602.1, paxA, CDL83748.1, CDL83912.1, CDL83913.1, CDL84255.1, CDL84257.1, CDL84490.1, CDL84611.1, CDL84713.1, CDL84842.1, CDL84843.1, CDL84929.1, scoT, CDL85119.1, CDL85165.1, CDL85170.1, CDL85171.1, CDL85445.1, CDL85446.1, CDL85320.1, CDL85458.1, CDL85462.1, CDL85477.1, ngrA, CDL85661.1
Rhodanese Homology Domain, and Superoxide dismutase activity: sodB, sodA, ppiB, CDL83375.1, CDL84079.1, glpE
Iron-sulfur cluster assembly: iscX, fdx, hscA, hscB, iscA, nifU, iscS, iscR, iscS-2, nfuA, CDL85663.1, CDL85664.1, cyaY
Iron-sulfur cluster assembly: iscX, fdx, hscA, hscB, iscA
Biosynthesis of siderophore group nonribosomal peptides, and Thioesterase type II, NRPS/PKS/S-FAS: ehpM, irp, irp1/HMWP, CDL80758.1, irp-2, ybtE, CDL81112.1, CDL81113.1, CDL81340.1, CDL81347.1, CDL81378.1, phzD, CDL81782.1, CDL81872.1, CDL81895.1, CDL81896.1, CDL81897.1, CDL81957.1, CDL82092.1, CDL82475.1, CDL82557.1, CDL82559.1, CDL82602.1, paxA, CDL83912.1, CDL83913.1, CDL84255.1, CDL84257.1, CDL84490.1, CDL84611.1, CDL84713.1, CDL84842.1, CDL84843.1, CDL84929.1, scoT, CDL85119.1, CDL85165.1, CDL85170.1, CDL85171.1, CDL85445.1, CDL85446.1, CDL85458.1, CDL85462.1, CDL85477.1, ngrA, CDL85661.1
Cysteine desulfurase, and NifU-like N terminal domain: iscR, iscS-2, nfuA, CDL85663.1, CDL85664.1
NAD(P)+ transhydrogenase activity, and RNA ligase activity: pntB, pntA, CDL82046.1, CDL82048.1, CDL82050.1
Biosynthesis of siderophore group nonribosomal peptides, and Thioesterase type II, NRPS/PKS/S-FAS: ehpM, ybtE, CDL81112.1, CDL81113.1, CDL81340.1, CDL81347.1, CDL81378.1, phzD, CDL81782.1, CDL81872.1, CDL81895.1, CDL81896.1, CDL81897.1, CDL81957.1, CDL82092.1, CDL82475.1, CDL82557.1, CDL82559.1, CDL82602.1, paxA, CDL83913.1, CDL84490.1, CDL84611.1, CDL84713.1, CDL84842.1, CDL84843.1, CDL84929.1, scoT, CDL85119.1, CDL85165.1, CDL85170.1, CDL85171.1, CDL85445.1, CDL85446.1, CDL85458.1, CDL85462.1, CDL85477.1, ngrA, CDL85661.1
Mixed, incl. DNA damage, and DNA-directed DNA polymerase activity: CDL80994.1, CDL81057.1, CDL81060.1, dnaE, nth, topA, xthA, topB, holE, ligA, recO, ung, recN, holD, recA, dinB, uvrA, dnaB, lexA, gyrA, yoaA, CDL81966.1, nfo, holB, mfd, mutS, dnaE-2, rnhB, xni, polB, rapA, parC, parE, sulA, dnaQ, rnhA, dinG, uvrB, holA, recR, CDL83238.1, dnaX, sbcD, sbcC, polA, CDL83922.1, gyrB, recF, dnaN, dnaA, mutM, CDL84208.1, holC, ligB, uvrC, rep, uvrD, recQ, mutL
Mixed, incl. DNA replication, and ATP-dependent activity, acting on DNA: CDL80994.1, CDL81057.1, CDL81060.1, dnaE, topA, topB, holE, ligA, recO, recN, holD, recA, dinB, uvrA, dnaB, lexA, gyrA, yoaA, CDL81966.1, holB, mfd, mutS, dnaE-2, rnhB, xni, polB, rapA, parC, parE, sulA, dnaQ, rnhA, dinG, uvrB, holA, recR, CDL83238.1, dnaX, sbcD, sbcC, polA, CDL83922.1, gyrB, recF, dnaN, dnaA, CDL84208.1, holC, ligB, uvrC, rep, uvrD, recQ, mutL
Nucleotide excision repair, and DNA-directed DNA polymerase activity: CDL80994.1, CDL81057.1, CDL81060.1, dnaE, topA, topB, holE, ligA, recN, holD, recA, dinB, uvrA, lexA, yoaA, CDL81966.1, holB, mfd, mutS, dnaE-2, rnhB, xni, polB, rapA, sulA, dnaQ, rnhA, dinG, uvrB, holA, dnaX, sbcD, sbcC, polA, CDL83922.1, dnaN, holC, ligB, uvrC, rep, uvrD, recQ, mutL
Mixed, incl. Nucleotide excision repair, and DNA damage sensor activity: CDL80994.1, CDL81057.1, CDL81060.1, topA, topB, ligA, recN, recA, dinB, uvrA, lexA, yoaA, CDL81966.1, mfd, mutS, rnhB, xni, polB, rapA, sulA, rnhA, dinG, uvrB, sbcD, sbcC, polA, CDL83922.1, dnaN, ligB, uvrC, rep, uvrD, recQ, mutL
Mixed, incl. Helicase superfamily c-terminal domain, and DNA damage sensor activity: CDL80994.1, CDL81060.1, topA, topB, recA, dinB, yoaA, CDL81966.1, mutS, rnhB, xni, polB, rapA, rnhA, dinG, sbcD, sbcC, polA, CDL83922.1, dnaN, recQ, mutL
Mixed, incl. DNA damage sensor activity, and 5-3 exonuclease: CDL81060.1, topA, recA, dinB, mutS, xni, polB, sbcD, sbcC, polA, dnaN, recQ, mutL
DNA/RNA polymerase superfamily, and Flap endonuclease: CDL81060.1, recA, dinB, polB, polA, dnaN
Biosynthesis of siderophore group nonribosomal peptides, and Thioesterase: ehpM, ybtE, CDL81112.1, CDL81113.1, CDL81340.1, CDL81347.1, CDL81378.1, phzD, CDL81782.1, CDL81872.1, CDL81895.1, CDL81896.1, CDL81897.1, CDL82475.1, CDL82557.1, CDL82559.1, paxA, CDL83913.1, CDL84490.1, CDL84611.1, CDL84713.1, CDL84843.1, CDL85119.1, CDL85165.1, CDL85170.1, CDL85171.1, CDL85445.1, CDL85446.1, CDL85458.1, CDL85462.1, CDL85477.1, ngrA, CDL85661.1
Helicase/UvrB, N-terminal, and ATP-dependent helicase, C-terminal: CDL80994.1, yoaA, CDL81966.1, rapA, dinG, CDL83922.1
Phosphopantetheine binding: CDL81112.1, CDL81113.1, CDL81340.1, CDL81347.1, CDL81378.1, CDL81782.1, CDL81895.1, CDL81896.1, CDL81897.1, CDL82475.1, CDL82557.1, CDL82559.1, CDL83913.1, CDL84490.1, CDL84611.1, CDL84713.1, CDL84843.1, CDL85119.1, CDL85165.1, CDL85170.1, CDL85171.1, CDL85445.1, CDL85446.1, CDL85458.1, CDL85462.1, CDL85661.1
DNA excision, and UvrB, interaction domain: uvrA, mfd, uvrB, uvrC, uvrD
DNA polymerase III complex: holD, holB, dnaE-2, holA, dnaX, holC
Phosphopantetheine binding: CDL81112.1, CDL81113.1, CDL81340.1, CDL81347.1, CDL81378.1, CDL81782.1, CDL82475.1, CDL82557.1, CDL82559.1, CDL84611.1, CDL84713.1, CDL85119.1, CDL85170.1, CDL85171.1, CDL85445.1, CDL85446.1, CDL85462.1
DNA topoisomerase type II (double strand cut, ATP-hydrolyzing) activity, and Bacterial nucleoid: recO, dnaB, gyrA, parC, parE, recR, CDL83238.1, gyrB, recF, dnaA, CDL84208.1
Bacterial nucleoid, and RecF/RecN/SMC, N-terminal: recO, dnaB, recR, CDL83238.1, recF, dnaA
DNA topoisomerase type II (double strand cut, ATP-hydrolyzing) activity: gyrA, parC, parE, gyrB, CDL84208.1
Phosphopantetheine binding: CDL81112.1, CDL81340.1, CDL81347.1, CDL81782.1, CDL82557.1, CDL82559.1, CDL84713.1, CDL85119.1, CDL85171.1, CDL85445.1, CDL85446.1
DNA-(apurinic or apyrimidinic site) endonuclease activity, and Endonuclease/exonuclease/phosphatase: nth, xthA, ung, nfo, mutM
Mixed, incl. Single-stranded DNA-binding protein, and DHHA1 domain: ssb, sbcB, recJ, priA, CDL84204.1, CDL84206.1, ssb-2
Exodeoxyribonuclease V complex, and Peptidase M16, N-terminal: recD, recB, ptrA, recC, CDL82246.1
Mixed, incl. Four-way junction helicase activity, and Holliday junction resolvase complex: ruvB, ruvA, ruvC, CDL84481.1, nudB, aspS
Non-ribosomal peptide synthase, and Phosphopantetheine binding: CDL81112.1, CDL81782.1, CDL82557.1, CDL82559.1, CDL85445.1, CDL85446.1
Mixed, incl. Histone-like DNA-binding protein, and Cold shock, CspA: ihfA, csrA, CDL81554.1, cspC, ihfB, CDL82963.1, hupA, nfi, CDL82968.1, dcp, cspG, cspE, hupB, cspC-2
Histone-like DNA-binding protein, and Cold shock, CspA: ihfA, ihfB, cspG, hupB, cspC-2
Mixed, incl. Peptidyl-dipeptidase DCP, and Histone-like DNA-binding protein: CDL82963.1, hupA, nfi, CDL82968.1, dcp
Mixed, incl. Glycerophospholipid metabolism, and Peptidase S1C: CDL80586.1, CDL80587.1, CDL80589.1, CDL80599.1, CDL81351.1, CDL81352.1, CDL81353.1, ynbA, CDL81356.1, alaS, CDL81557.1, lplT, aas, dgkA, plsB, CDL82548.1, surA, apaG, apaH, plsC, plsY, degQ, degS, ybjG, pssA, fkpA, CDL83638.1, aqpZ, gpsA, amsE, CDL84117.1, CDL84118.1, glpK, glpF, CDL84146.1, CDL84198.1, CDL84199.1, CDL84613.1, CDL84657.1, CDL84704.1, glpT, CDL84845.1, glpQ, glpD, CDL85166.1, pgsA, CDL85418.1, CDL85540.1, psd
Mostly uncharacterized, incl. Peptidase S1C, and Major intrinsic protein: CDL80599.1, alaS, CDL82548.1, surA, apaG, apaH, degQ, degS, fkpA, CDL83638.1, aqpZ, amsE, glpK, glpF, CDL84146.1, CDL84198.1, CDL84199.1, CDL84613.1, CDL84657.1, CDL84704.1, glpT, CDL84845.1, glpQ, glpD, CDL85418.1
Mixed, incl. Peptidase S1C, and Adaptive Immune System: alaS, CDL82548.1, surA, apaG, apaH, degQ, degS, fkpA, CDL83638.1, amsE, CDL84146.1, CDL84198.1, CDL84199.1, CDL84613.1, CDL84657.1, CDL84704.1, CDL85418.1
Mixed, incl. Peptidase S1C, and Adaptive Immune System: alaS, CDL82548.1, degQ, degS, fkpA, CDL83638.1, amsE, CDL84146.1, CDL84613.1, CDL84657.1, CDL84704.1, CDL85418.1
Mixed, incl. DHHA1 domain, and Sel1-like repeat: alaS, CDL82548.1, CDL83638.1, CDL84146.1, CDL84613.1, CDL84657.1, CDL85418.1
